Methanococcus voltae PS
=======================

Carbohydrate-active enzymes of this genome, by CAZy family (locus or protein name [GenBank protein]).
Taxonomy ID: 523842
Lineage: cellular organisms; Archaea; Methanobacteriati; Methanobacteriota; Methanomada group; Methanococci; Methanococcales; Methanococcaceae; Methanococcus; Methanococcus voltae
Glycoside Hydrolases (GH) in 1 proteins; GlycosylTransferases (GT) in 9 proteins

GH57 (1): ACLE5X_05910 [XMY61903.1]
GT1 (1): ACLE5X_05355 [XMY61806.1]
GT2 (3): ACLE5X_00635 [XMY60941.1]; ACLE5X_06055 [XMY61930.1]; ACLE5X_00630 [XMY60940.1]
GT4 (2): ACLE5X_05905 [XMY61902.1]; ACLE5X_04240 [XMY61598.1]
GT35 (1): ACLE5X_06685 (GlgP) [XMY62040.1]
GT66 (1): ACLE5X_02105 [XMY61216.1]
GTnc (1): ACLE5X_06570 [XMY62019.1]